L-methionine biosynthesis via de novo pathway in Carica papaya

Class: Amino-acid biosynthesis. Proteins placed by automatic annotation (unreviewed entries).

Sub-pathway: L-methionine from L-homocysteine (MetE route)
Step 1 of 1: 5-methyltetrahydropteroyltriglutamate--homocysteine S-methyltransferase (EC 2.1.1.14). Genes: A6YGE7
  5-methyltetrahydropteroyltri-L-glutamate + L-homocysteine = tetrahydropteroyltri-L-glutamate + L-methionine [RHEA:21196]
